Pathway: beta-Alanine metabolism - Bacteroides uniformis
KEGG pathway bun00410
Organism: Bacteroides uniformis (Prokaryotes > Bacteria > Bacteroidota > Bacteroides)
The steps and any description are KEGG's general ones. This genome's genes are matched to them by orthology.
Class: Metabolism > Metabolism of other amino acids

Reactions
  beta-Alanine => Pantothenate. ATP + (R)-Pantoate + beta-Alanine <=> AMP + Diphosphate + Pantothenate (R02473, EC 6.3.2.1). Catalysed by pantoate--beta-alanine ligase: panC (Bun01g_17340).
  L-Aspartate => beta-Alanine. L-Aspartate <=> beta-Alanine + CO2 (R00489, EC 4.1.1.11, 4.1.1.15). Catalysed by aspartate 1-decarboxylase: panD (Bun01g_17350); glutamate decarboxylase: Bun01g_30470.

Compounds on the reference map, across all species
Acetyl-CoA; L-Aspartate; Malonyl-CoA; beta-Alanine; Propanoyl-CoA; Uracil; L-Histidine; 3-Oxopropanoate; Spermidine; 4-Aminobutanoate; Malonate; Carnosine; 5,6-Dihydrouracil; 4-Aminobutyraldehyde; Spermine; Propynoate; Pantothenate; Propenoyl-CoA; 1,3-Diaminopropane; 3-Hydroxypropanoate; N-Acetyl-beta-alanine; beta-Alanyl-N(pi)-methyl-L-histidine; beta-Alanyl-CoA; 3-Ureidopropionate; D-4'-Phosphopantothenate; Quinolinate; beta-Alanyl-L-arginine; beta-Alanyl-L-lysine; 3-Aminopropanal; 3-Hydroxypropionyl-CoA; beta-Nitropropanoate; 3-Aminopropiononitrile

Related pathways
  Fatty acid biosynthesis; Pyrimidine metabolism; Alanine, aspartate and glutamate metabolism; Arginine and proline metabolism; Cyanoamino acid metabolism; Propanoate metabolism; Pantothenate and CoA biosynthesis
